Organism: Oryza sativa ssp. japonica
Source: MapMan bin assignment (PLAZA 5.0)

Outer membrane TOM system (12):
LOC112938312 LOC4324258 LOC4324434 LOC4326689 LOC4327752 LOC4329408 LOC4330765 LOC4332694 LOC4339742 LOC9270708 LOC9271278 Os02g0131600

Outer membrane SAM insertion system (4):
- LOC4351261 (uncharacterized LOC4351261)
- LOC4339073 (uncharacterized LOC4339073)
- LOC4349555 (uncharacterized LOC4349555)
- LOC4340255 (mitochondrial outer membrane import complex protein METAXIN)

Inner membrane TIM system (20):
LOC4348915 LOC4324086 LOC4327028 LOC4349135 LOC4334293 LOC107278397 LOC4343846 Os03g0415700 LOC4346603 LOC4342627 OSJNBa0005N02.5 LOC9268634 LOC4333113 LOC4330283 Os03g0415600 LOC9272347 LOC4331390 LOC4339299 LOC4330528 LOC4343001

Inner membrane TIM22 insertion system (11):
- LOC4330332 (mitochondrial import inner membrane translocase subunit Tim13-like)
- LOC4332537 (mitochondrial import inner membrane translocase subunit TIM22-4)
- Os01g0932550
- LOC9271541 (mitochondrial import inner membrane translocase subunit Tim9-like)
- LOC4346155 (mitochondrial import inner membrane translocase subunit TIM8)
- LOC4342818 (mitochondrial import inner membrane translocase subunit TIM10)
- LOC4351400 (mitochondrial import inner membrane translocase subunit TIM8)
- LOC4334631 (mitochondrial import inner membrane translocase subunit TIM10)
- LOC9266486 (mitochondrial import inner membrane translocase subunit TIM8)
- LOC4352583 (mitochondrial import inner membrane translocase subunit Tim9-like)
- LOC4336766 (mitochondrial import inner membrane translocase subunit Tim13-like)

Inner membrane presequence-dependent insertion system (2):
- LOC4331399 (mitochondrial inner membrane protein OXA1-like)
- LOC4349143 (mitochondrial inner membrane protein OXA1-like)

MapMan bin: Protein translocation > mitochondrion
Identifier: 23.2
Parent bin: Protein translocation
Child terms with annotated genes: Protein translocation > mitochondrion > outer mitochondrion membrane TOM translocation system (12); Protein translocation > mitochondrion > outer mitochondrion membrane SAM insertion system (4); Protein translocation > mitochondrion > inner mitochondrion membrane TIM translocation system (20); Protein translocation > mitochondrion > inner mitochondrion membrane TIM22 insertion system (11); Protein translocation > mitochondrion > inner mitochondrion membrane presequence-dependent insertion system (2)
